One subsystem of EMBL GEMs Capnocytophaga canimorsus Cc5, a genome-scale metabolic model of Capnocytophaga canimorsus Cc5: 10 reactions and 4 genes.
The model file names no subsystems; reactions are grouped by the subsystem or pathway that their identifiers have in BiGG, VMH, KEGG or MetaCyc, so a group may be only a fragment of its pathway.

reaction | equation | compartment | EC | gene rule | PMID
4-Hydroxybenzoate transport (extracellular) | 4-Hydroxybenzoate [extracellular space] <-> 4-Hydroxybenzoate [periplasm] | several | - | WP_013996409.1 | -
Fe-enterobactin transport via ton system (extracellular) | Fe-enterobactin [extracellular space] + H+ [periplasm] -> H+ [cytosol] + Fe-enterobactin [periplasm] | several | - | - | -
Guanine transport via diffusion (extracellular to periplasm) | Guanine [extracellular space] <-> Guanine [periplasm] | several | - | WP_013996409.1 | -
KDO(2)-lipid IV A transport via vector (periplasm to extracellular) | KDO(2)-lipid IV(A) [periplasm] -> KDO(2)-lipid IV(A) [extracellular space] | several | - | - | -
Oxalate:Formate antiporter (extracellular to periplasm) | Oxalate [extracellular space] <-> Oxalate [periplasm] | several | - | WP_013996409.1 | -
Toluene  outer membrane porin transport | Toluene [extracellular space] <-> Toluene [periplasm] | several | - | WP_013996409.1 | -
Novobiocin transport via diffusion (extracellular to periplasm) | Novobiocin [extracellular space] <-> Novobiocin [periplasm] | several | - | none (spontaneous) | -
Novobiocin transport via TolC system | H+ [periplasm] + Novobiocin [periplasm] -> H+ [cytosol] + Novobiocin [extracellular space] | several | - | WP_013997041.1 and WP_013997042.1 and WP_041913729.1 | -
Rifampin transport via diffusion (extracellular to periplasm) | Rifampin [extracellular space] <-> Rifampin [periplasm] | several | - | none (spontaneous) | -
Rifampin transport via TolC system | H+ [periplasm] + Rifampin [periplasm] -> H+ [cytosol] + Rifampin [extracellular space] | several | - | WP_013997041.1 and WP_013997042.1 and WP_041913729.1 | -

Subsystem: Transport, Outer Membrane